Streptococcus thermophilus CBC-S77: enzymatic reactions outside pathways, no EC number

Source: Streptococcus_thermophilus_CBC_S77_PGDB

Reactions:
- S-adenosyl-L-methionine + a non-methylated ribosomal protein L11 => a methylated ribosomal protein L11 + S-adenosyl-L-homocysteine (RXN0-5419)
   enzyme: Ribosomal protein L11 methyltransferase, encoded by prmA (NDNNOAAD_00720)
- poly-γ-D-glutamate + L-glutamate + ATP <=> poly-γ-D-glutamate + ADP + phosphate (RXN-12798)
   enzyme: Capsule biosynthesis protein CapA, encoded by capA (NDNNOAAD_00442)
- ppGpp + 2 H2O => pGp + 2 phosphate + 2 H+ (RXN0-7291)
   enzyme: CTP pyrophosphohydrolase, encoded by nudG (NDNNOAAD_00374)
